Selenocysteinyl-tRNA(Sec) biosynthesis in Candidatus Methanobinarius endosymbioticus

Class: Aminoacyl-tRNA biosynthesis. Proteins placed by automatic annotation (unreviewed entries).

Sub-pathway: L-seryl-tRNA(Sec) from L-serine and tRNA(Sec)
Step 1 of 1: serine--tRNA ligase (EC 6.1.1.11). Genes: serS (ALNOE001_21000, A0A366M8I7)
  tRNA(Sec) + L-serine + ATP = L-seryl-tRNA(Sec) + AMP + diphosphate + H(+) [RHEA:42580]
  tRNA(Ser) + L-serine + ATP = L-seryl-tRNA(Ser) + AMP + diphosphate + H(+) [RHEA:12292]
